Organism: Olsenella profusa F0195. Proteins placed by automatic annotation (unreviewed entries).

Member: D-alanine--D-alanine ligase (EC 6.3.2.4). Genes: ddl (HMPREF1316_0790, U2TIG0)
  2 D-alanine + ATP = D-alanyl-D-alanine + ADP + phosphate + H(+) [RHEA:11224]
Member: UDP-N-acetylmuramate dehydrogenase (EC 1.3.1.98). Genes: murB_2 (HMPREF1316_2089, U2V0Z1), murB_1 (HMPREF1316_0382, U2V7U1)
  UDP-N-acetyl-alpha-D-muramate + NADP(+) = UDP-N-acetyl-3-O-(1-carboxyvinyl)-alpha-D-glucosamine + NADPH + H(+) [RHEA:12248]
Member: UDP-N-acetylmuramoyl-L-alanine--D-glutamate ligase (EC 6.3.2.9). Genes: murD (HMPREF1316_0386, U2TQC4)
  UDP-N-acetyl-alpha-D-muramoyl-L-alanine + D-glutamate + ATP = UDP-N-acetyl-alpha-D-muramoyl-L-alanyl-D-glutamate + ADP + phosphate + H(+) [RHEA:16429]
Member: UDP-N-acetylglucosamine 1-carboxyvinyltransferase (EC 2.5.1.7). Genes: murA (HMPREF1316_1864, U2T8F7)
  phosphoenolpyruvate + UDP-N-acetyl-alpha-D-glucosamine = UDP-N-acetyl-3-O-(1-carboxyvinyl)-alpha-D-glucosamine + phosphate [RHEA:18681]
Member: UDP-N-acetylmuramate--L-alanine ligase (EC 6.3.2.8). Genes: murC (HMPREF1316_0383, U2TQN9)
  UDP-N-acetyl-alpha-D-muramate + L-alanine + ATP = UDP-N-acetyl-alpha-D-muramoyl-L-alanine + ADP + phosphate + H(+) [RHEA:23372]
Member: UDP-N-acetylmuramoyl-tripeptide--D-alanyl-D-alanine ligase (EC 6.3.2.10). Genes: murF (HMPREF1316_0388, U2TQJ8)
  D-alanyl-D-alanine + UDP-N-acetyl-alpha-D-muramoyl-L-alanyl-gamma-D-glutamyl-meso-2,6-diaminopimelate + ATP = UDP-N-acetyl-alpha-D-muramoyl-L-alanyl-gamma-D-glutamyl-meso-2,6-diaminopimeloyl-D-alanyl-D-alanine + ADP + phosphate + H(+) [RHEA:28374]
Member: phospho-N-acetylmuramoyl-pentapeptide-transferase (EC 2.7.8.13). Genes: mraY (HMPREF1316_0387, U2TQX1)
  UDP-N-acetyl-alpha-D-muramoyl-L-alanyl-gamma-D-glutamyl-meso-2,6-diaminopimeloyl-D-alanyl-D-alanine + di-trans,octa-cis-undecaprenyl phosphate = di-trans,octa-cis-undecaprenyl diphospho-N-acetyl-alpha-D-muramoyl-L-alanyl-D-glutamyl-meso-2,6-diaminopimeloyl-D-alanyl-D-alanine + UMP [RHEA:28386]
Member: undecaprenyldiphospho-muramoylpentapeptide beta-N-acetylglucosaminyltransferase (EC 2.4.1.227). Genes: murG (HMPREF1316_0384, U2T6L2)
  di-trans,octa-cis-undecaprenyl diphospho-N-acetyl-alpha-D-muramoyl-L-alanyl-D-glutamyl-meso-2,6-diaminopimeloyl-D-alanyl-D-alanine + UDP-N-acetyl-alpha-D-glucosamine = di-trans,octa-cis-undecaprenyl diphospho-[N-acetyl-alpha-D-glucosaminyl-(1->4)]-N-acetyl-alpha-D-muramoyl-L-alanyl-D-glutamyl-meso-2,6-diaminopimeloyl-D-alanyl-D-alanine + UDP + H(+) [RHEA:31227]
Member: lipid II isoglutaminyl synthase (glutamine-hydrolyzing) (EC 6.3.5.13); glutaminase (EC 3.5.1.2). Genes: gatD (HMPREF1316_1626, U2T8Z1)
  beta-D-GlcNAc-(1->4)-Mur2Ac(oyl-L-Ala-gamma-D-Glu-L-Lys-D-Ala-D-Ala)-di-trans,octa-cis-undecaprenyl diphosphate + L-glutamine + ATP + H2O = beta-D-GlcNAc-(1->4)-Mur2Ac(oyl-L-Ala-D-isoglutaminyl-L-Lys-D-Ala-D-Ala)-di-trans,octa-cis-undecaprenyl diphosphate + L-glutamate + ADP + phosphate + H(+) [RHEA:57928]
  L-glutamine + H2O = L-glutamate + NH4(+) [RHEA:15889]
Member: lipid II isoglutaminyl synthase (glutamine-hydrolyzing) (EC 6.3.5.13). Genes: murT (HMPREF1316_1625, U2T8W9)
  beta-D-GlcNAc-(1->4)-Mur2Ac(oyl-L-Ala-gamma-D-Glu-L-Lys-D-Ala-D-Ala)-di-trans,octa-cis-undecaprenyl diphosphate + L-glutamine + ATP + H2O = beta-D-GlcNAc-(1->4)-Mur2Ac(oyl-L-Ala-D-isoglutaminyl-L-Lys-D-Ala-D-Ala)-di-trans,octa-cis-undecaprenyl diphosphate + L-glutamate + ADP + phosphate + H(+) [RHEA:57928]
  beta-D-GlcNAc-(1->4)-Mur2Ac(oyl-L-Ala-gamma-D-O-P-Glu-L-Lys-D-Ala-D-Ala)-di-trans,octa-cis-undecaprenyl diphosphate + NH4(+) = beta-D-GlcNAc-(1->4)-Mur2Ac(oyl-L-Ala-D-isoglutaminyl-L-Lys-D-Ala-D-Ala)-di-trans,octa-cis-undecaprenyl diphosphate + phosphate + H(+) [RHEA:57932]
  beta-D-GlcNAc-(1->4)-Mur2Ac(oyl-L-Ala-gamma-D-Glu-L-Lys-D-Ala-D-Ala)-di-trans,octa-cis-undecaprenyl diphosphate + ATP = beta-D-GlcNAc-(1->4)-Mur2Ac(oyl-L-Ala-gamma-D-O-P-Glu-L-Lys-D-Ala-D-Ala)-di-trans,octa-cis-undecaprenyl diphosphate + ADP [RHEA:59488]
Other members. Genes: murE (HMPREF1316_0666, U2SZG4), HMPREF1316_0294 (U2TQI9)

Pathway: peptidoglycan biosynthesis (cell wall biogenesis) in Olsenella profusa F0195.
